One subsystem of EMBL GEMs Lactobacillus fuchuensis DSM 14340 JCM 11249, a genome-scale metabolic model of Lactobacillus fuchuensis DSM 14340 JCM 11249: 19 reactions and 25 genes.
The model file names no subsystems; reactions are grouped by the subsystem or pathway that their identifiers have in BiGG, VMH, KEGG or MetaCyc, so a group may be only a fragment of its pathway.

1. Alcohol dehydrogenase (ethanol, NADP), EC 1.1.1.1, 1.1.1.184, 1.1.1.2
   Ethanol + NADP+ <-> Acetaldehyde + H+ + NADPH  (cytosol)
   Genes: WP_025084016.1

2. Enolase, EC 4.2.1.11
   D-Glycerate 2-phosphate <-> H2O + Phosphoenolpyruvate  (cytosol)
   Genes: eno

3. Pyruvate kinase, EC 2.7.1.40
   ADP + H+ + Phosphoenolpyruvate -> ATP + Pyruvate  (cytosol)
   Genes: pyk

4. L-lactate dehydrogenase, EC 1.1.1.27
   L-Lactate + NAD+ <-> H+ + NADH + Pyruvate  (cytosol)
   Genes: AC1U0W_RS04075

5. Pyruvate dehydrogenase, EC 2.3.1.12
   CoA + NAD+ + Pyruvate -> Acetyl-CoA + CO2 + NADH  (cytosol)
   Genes: (lpdA and AC1U0W_RS08675 and AC1U0W_RS08680) or (lpdA and AC1U0W_RS08675 and AC1U0W_RS08680 and pdhA)

6. Glycine-cleavage complex, EC 1.8.1.4
   NAD+ + Dihydrolipolprotein -> H+ + NADH + Lipoylprotein  (cytosol)
   Genes: lpdA

7. Phosphoglycerate mutase, EC 5.4.2.12
   D-Glycerate 2-phosphate <-> 3-Phospho-D-glycerate  (cytosol)
   Genes: WP_025082409.1 or AC1U0W_RS05740 or WP_025083713.1 or AC1U0W_RS02825

8. Phosphoglycerate kinase, EC 2.7.2.3
   3-Phospho-D-glycerate + ATP <-> 3-Phospho-D-glyceroyl phosphate + ADP  (cytosol)
   Genes: AC1U0W_RS09990

9. Glyceraldehyde-3-phosphate dehydrogenase, EC 1.2.1.59
   Glyceraldehyde 3-phosphate + NAD+ + Phosphate <-> 3-Phospho-D-glyceroyl phosphate + H+ + NADH  (cytosol)
   Genes: gap

10. Fructose-bisphosphate aldolase, EC 4.1.2.13
   D-Fructose 1,6-bisphosphate <-> Dihydroxyacetone phosphate + Glyceraldehyde 3-phosphate  (cytosol)
   Genes: fba

11. Triose-phosphate isomerase, EC 5.3.1.1
   Dihydroxyacetone phosphate <-> Glyceraldehyde 3-phosphate  (cytosol)
   Genes: AC1U0W_RS09990 or tpiA

12. Fructose-bisphosphatase, EC 3.1.3.11
   D-Fructose 1,6-bisphosphate + H2O -> D-Fructose 6-phosphate + Phosphate  (cytosol)
   Genes: AC1U0W_RS03215

13. Phosphofructokinase, EC 2.7.1.11
   ATP + D-Fructose 6-phosphate -> ADP + D-Fructose 1,6-bisphosphate + H+  (cytosol)
   Genes: pfkA

14. Glucose-6-phosphate isomerase, EC 5.3.1.9
   D-Glucose 6-phosphate <-> D-Fructose 6-phosphate  (cytosol)
   Genes: WP_025082913.1

15. Glucose-6-phosphate phosphatase, EC 3.1.3.9
   D-Glucose 6-phosphate + H2O -> D-Glucose + Phosphate  (cytosol)
   Genes: AC1U0W_RS05145

16. Hexokinase (D-glucose:ATP), EC 2.7.1.2
   ATP + D-Glucose -> ADP + D-Glucose 6-phosphate + H+  (cytosol)
   Genes: AC1U0W_RS03870 or WP_025083552.1 or AC1U0W_RS05655

17. Glycogen phosphorylase
   Glycogen + Phosphate -> D-Glucose 1-phosphate  (cytosol)

18. Glucose-1-phosphate adenylyltransferase, EC 2.7.7.27
   ATP + D-Glucose 1-phosphate + H+ -> ADPglucose + Diphosphate  (cytosol)
   Genes: WP_025083557.1

19. Glycogen synthase (ADPGlc), EC 2.4.1.21
   ADPglucose -> ADP + Glycogen + H+  (cytosol)
   Genes: AC1U0W_RS04285

Subsystem: Glycolysis / Gluconeogenesis